Organism: Aegilops tauschii
Source: MapMan bin assignment (PLAZA 5.0)

Genes assigned to this bin (1):
- AET5Gv20290500

MapMan bin: Redox homeostasis > glutathione-based redox regulation > glutathione degradation > deaminated-glutathione amidase
Identifier: 10.3.2.3
Parent bin: Redox homeostasis > glutathione-based redox regulation > glutathione degradation
